Glycolysis in Marinobacter fuscus

Class: Carbohydrate degradation. Proteins placed by automatic annotation (unreviewed entries).

Sub-pathway: D-glyceraldehyde 3-phosphate and glycerone phosphate from D-glucose
Step 2 of 4: glucose-6-phosphate isomerase (EC 5.3.1.9). Genes: pgi (C7H09_03945, A0A2T1KQE3)
  alpha-D-glucose 6-phosphate = beta-D-fructose 6-phosphate [RHEA:11816]
Step 3 of 4: diphosphate--fructose-6-phosphate 1-phosphotransferase (EC 2.7.1.90). Genes: pfp (C7H09_06275, A0A2T1KK56)
  beta-D-fructose 6-phosphate + diphosphate = beta-D-fructose 1,6-bisphosphate + phosphate + H(+) [RHEA:13613]
Step 4 of 4: fructose-bisphosphate aldolase (EC 4.1.2.13). Genes: C7H09_09795 (A0A2T1KAD6)
  beta-D-fructose 1,6-bisphosphate = D-glyceraldehyde 3-phosphate + dihydroxyacetone phosphate [RHEA:14729]

Sub-pathway: D-glyceraldehyde 3-phosphate from glycerone phosphate
Step 1 of 1: triose-phosphate isomerase (EC 5.3.1.1). Genes: tpiA (C7H09_08405, A0A2T1KEJ5)
  D-glyceraldehyde 3-phosphate = dihydroxyacetone phosphate [RHEA:18585]

Sub-pathway: pyruvate from D-glyceraldehyde 3-phosphate
Step 2 of 5: phosphoglycerate kinase (EC 2.7.2.3). Genes: pgk (C7H09_09800, A0A2T1KAE0)
  (2R)-3-phosphoglycerate + ATP = (2R)-3-phospho-glyceroyl phosphate + ADP [RHEA:14801]
Step 3 of 5: phosphoglycerate mutase (2,3-diphosphoglycerate-dependent) (EC 5.4.2.11); phosphoglycerate mutase (2,3-diphosphoglycerate-independent) (EC 5.4.2.12). Genes: gpmI (C7H09_10605, A0A2T1KAS9)
  (2R)-2-phosphoglycerate = (2R)-3-phosphoglycerate [RHEA:15901]
Step 4 of 5: phosphopyruvate hydratase (EC 4.2.1.11). Genes: eno (C7H09_15125, A0A2T1K5M2)
  (2R)-2-phosphoglycerate = phosphoenolpyruvate + H2O [RHEA:10164]
Step 5 of 5: pyruvate kinase (EC 2.7.1.40). Genes: pyk (C7H09_18450, A0A2T1K5G7), pyk (C7H09_01160, A0A2T1KT16), pyk (C7H09_01295, A0A2T1KT42)
  pyruvate + ATP = phosphoenolpyruvate + ADP + H(+) [RHEA:18157]
